Organism: Puniceicoccus vermicola. Proteins placed by automatic annotation (unreviewed entries).

Member: phosphate propanoyltransferase (EC 2.3.1.222). Genes: H5P30_17275 (A0A7X1B0X1)
  propanoyl-CoA + phosphate = propanoyl phosphate + CoA [RHEA:28046]

Pathway: 1,2-propanediol degradation (polyol metabolism) in Puniceicoccus vermicola.
